# Multi-process regulation > pyrophosphate homeostasis > cytosolic pyrophosphatase

Organism: Solanum lycopersicum
Source: MapMan bin assignment (MapMan store resource 539)

Genes assigned to this bin (5):
Solyc08g013680, LOC101266444, LOC101264169, LOC101258580, LOC101249338

Identifier: 27.7.1
Parent bin: Multi-process regulation > pyrophosphate homeostasis
